One subsystem of AGORA2 Streptococcus mutans ERR2221174, a genome-scale metabolic model of Streptococcus mutans ERR2221174, version 2.01: 47 reactions and 21 genes.

1. CDP-glycerol polyglycerophosphate glycerophosphotransferase
   N-Acetyl-beta-D-mannosaminyl-1,4-N-acetyl-D- glucosaminyldiphosphoundecaprenol + 45 CDPglycerol ⇌ 45 CMP + 45 H+ + Prenol-45n teichoic acid  (cytosol)

2. D-alanine-polyphosphoribitol ligase
   45 D-alanine + 45 ATP + Prenol-45n teichoic acid → 45 AMP + 45 H2O + 45 Diphosphate + Prenol-45n teichoic acid-alanine substituted  (cytosol)
   Genes: ERR2221174.contigs.RAST.CDS.38 and ERR2221174.contigs.RAST.CDS.37 and ERR2221174.contigs.RAST.CDS.39 and ERR2221174.contigs.RAST.CDS.36

3. Teichoic acid D-alanine substituted export
   Peptidoglycan polymer (n-1 subunits) + Prenol-45n teichoic acid-alanine substituted ⇌ glycerol teichoic acid (n=45), linked, D-ala substituted + Undecaprenyl phosphate  (cytosol)

4. UDP-N-acetylglucosamine:undecaprenylphosphate N-acetylglucosamine -1-phosphate transferase, EC 2.7.8.33
   UDP-N-acetyl-alpha-D-glucosamine(2-) + Undecaprenyl phosphate → UMP + Undecaprenyl diphospho N-acetyl-glucosamine  (cytosol)
   Genes: ERR2221174.contigs.RAST.CDS.724

5. Minor teichoic acid synthesis (n=30)
   H2O + 30 UDP-N-acetyl-D-galactosamine(2-) + 30 UDPglucose ⇌ minor teichoic acid (acetylgalactosamine glucose phosphate, n=30) + 30 UDP + 30 UMP  (cytosol)

6. phospho-N-acetylmuramoyl-pentapeptide-transferase (gamma-glutamate), EC 2.7.8.13
   UDP-N-acetylmuramoyl-L-alanyl-gamma-D-glutamyl-L-lysyl-D-alanyl-D-alanine + Undecaprenyl phosphate → Undecaprenyl-diphospho-N-acetylmuramoyl-L-alanyl-gamma-D-glutamyl-L-lysyl-D-alanyl-D-alanine + UMP  (cytosol)
   Genes: ERR2221174.contigs.RAST.CDS.1207

7. UDP-N-acetylglucosamine-N-acetylmuramyl-(pentapeptide)pyrophosphoryl-undecaprenol N-acetylglucosamine transferase, EC 2.4.1.227
   Undecaprenyl-diphospho-N-acetylmuramoyl-L-alanyl-gamma-D-glutamyl-L-lysyl-D-alanyl-D-alanine + UDP-N-acetyl-alpha-D-glucosamine(2-) → H+ + Undecaprenyl-diphospho-N-acetylmuramoyl-(N-acetylglucosamine)-L-alanyl-gamma-D-glutamyl-L-lysyl-D-alanyl-D-alanine + UDP  (cytosol)
   Genes: ERR2221174.contigs.RAST.CDS.1121

8. glutamine synthetase (uaaGgla), EC 6.3.1.2
   ATP + Ammonium + Undecaprenyl-diphospho-N-acetylmuramoyl-(N-acetylglucosamine)-L-alanyl-gamma-D-glutamyl-L-lysyl-D-alanyl-D-alanine → ADP + H+ + phosphate + Undecaprenyl-diphospho-N-acetylmuramoyl-(N-acetylglucosamine)-L-alanyl-D-isoglutaminyl-L-lysyl-D-alanyl-D-alanine  (cytosol)
   Genes: ERR2221174.contigs.RAST.CDS.508

9. phospho-N-acetylmuramoyl-pentapeptide-transferase (meso-2,6-diaminopimelate), EC 2.7.8.13
   Undecaprenyl phosphate + UDP-N-acetylmuramoyl-L-alanyl-D-glutamyl-meso-2,6-diaminopimeloyl-D-alanyl-D-alanine → Undecaprenyl-diphospho-N-acetylmuramoyl-L-alanyl-D-glutamyl-meso-2,6-diaminopimeloyl-D-alanyl-D-alanine + UMP  (cytosol)
   Genes: ERR2221174.contigs.RAST.CDS.1207

10. UDP-N-acetylglucosamine-N-acetylmuramyl-(pentapeptide)pyrophosphoryl-undecaprenol N-acetylglucosamine transferase, EC 2.4.1.227
   UDP-N-acetyl-alpha-D-glucosamine(2-) + Undecaprenyl-diphospho-N-acetylmuramoyl-L-alanyl-D-glutamyl-meso-2,6-diaminopimeloyl-D-alanyl-D-alanine → H+ + Undecaprenyl-diphospho-N-acetylmuramoyl-(N-acetylglucosamine)-L-ala-D-glu-meso-2,6-diaminopimeloyl-D-ala-D-ala + UDP  (cytosol)
   Genes: ERR2221174.contigs.RAST.CDS.1121

11. glutamine synthetase (uaagmda), EC 6.3.1.2
   ATP + Ammonium + Undecaprenyl-diphospho-N-acetylmuramoyl-(N-acetylglucosamine)-L-ala-D-glu-meso-2,6-diaminopimeloyl-D-ala-D-ala → ADP + H+ + phosphate + Undecaprenyl-diphospho-N-acetylmuramoyl-(N-acetylglucosamine)-L-alanyl-D-glutaminyl-meso-2,6-diaminopimeloyl-D-alanyl-D-alanine  (cytosol)
   Genes: ERR2221174.contigs.RAST.CDS.508

12. Peptidoglycan subunit synthesis
   Peptidoglycan polymer (n-1 subunits) + H+ + Undecaprenyl-diphospho-N-acetylmuramoyl-(N-acetylglucosamine)-L-ala-D-glu-meso-2,6-diaminopimeloyl-D-ala-D-ala → Peptidoglycan polymer (n subunits) + CO2 + Undecaprenyl diphosphate  (cytosol)
   Genes: ERR2221174.contigs.RAST.CDS.1318 or ERR2221174.contigs.RAST.CDS.1228 or ERR2221174.contigs.RAST.CDS.1197

13. undecaprenyl-diphosphatase, EC 3.6.1.27
   H2O + Undecaprenyl diphosphate → H+ + phosphate + Undecaprenyl phosphate  (cytosol)
   Genes: ERR2221174.contigs.RAST.CDS.726

14. Teichoic acid glucose substituted export
   Peptidoglycan polymer (n-1 subunits) + Prenol-45n teichoic acid-glucose substituted ⇌ glycerol teichoic acid (n=45), linked, glucose substituted + Undecaprenyl phosphate  (cytosol)

15. Teichoic acid unsubstituted export
   Peptidoglycan polymer (n-1 subunits) + Prenol-45n teichoic acid ⇌ glycerol teichoic acid (n=45), linked, unsubstituted + Undecaprenyl phosphate  (cytosol)

16. Polyglycerol-phosphate alpha-glucosyltransferase
   Prenol-45n teichoic acid + 45 UDPglucose ⇌ 45 H+ + Prenol-45n teichoic acid-glucose substituted + 45 UDP  (cytosol)

17. glucosamine-1-phosphate N-acetyltransferase, EC 2.3.1.157
   Acetyl-CoA + D-Glucosamine 1-phosphate → N-Acetyl-D-glucosamine 1-phosphate + CoA + H+  (cytosol)
   Genes: ERR2221174.contigs.RAST.CDS.1987 and ERR2221174.contigs.RAST.CDS.1987

18. glutamine synthetase (uaaAgld), EC 6.3.1.2
   ATP + Ammonium + Undecaprenyl-diphospho-N-acetylmuramoyl-(N-acetylglucosamine)-L-alanyl-D-glutamyl-L-lysyl-D-alanyl-D-alanine → ADP + H+ + phosphate + Undecaprenyl-diphospho-N-acetylmuramoyl-(N-acetylglucosamine)-L-alanyl-D-glutaminyl-L-lysyl-D-alanyl-D-alanine  (cytosol)
   Genes: ERR2221174.contigs.RAST.CDS.508

19. Hexadecanoyl(palmitoyl)-glycerol-3-phosphate O-acyltransferase
   Glycerol 3-phosphate + fa6coa,Iso-C16:0 CoA Isohexadecanoyl-CoA ⇌ 1-hexadecanoyl-sn-glycerol 3-phosphate + CoA  (cytosol)
   Genes: ERR2221174.contigs.RAST.CDS.1564 and ERR2221174.contigs.RAST.CDS.749

20. phosphoglucosamine mutase, EC 5.4.2.10
   D-Glucosamine 1-phosphate ⇌ D-Glucosamine 6-phosphate  (cytosol)
   Genes: ERR2221174.contigs.RAST.CDS.1795

21. Stearoyl-glycerol-3-phosphate O-acyltransferase
   Glycerol 3-phosphate + Stearoyl-CoA (n-C18:0CoA) → 1-octadecanoyl-sn-glycerol 3-phosphate + CoA  (cytosol)
   Genes: ERR2221174.contigs.RAST.CDS.749 and ERR2221174.contigs.RAST.CDS.1564

22. Tetradecanoyl-CoA(myristoyl)-glycerol-3-phosphate O-acyltransferase
   Glycerol 3-phosphate + Tetradecanoyl-CoA (n-C14:0CoA) ⇌ 1-tetradecanoyl-sn-glycerol 3-phosphate + CoA  (cytosol)
   Genes: ERR2221174.contigs.RAST.CDS.1564 and ERR2221174.contigs.RAST.CDS.749

23. DTDP-4-Dehydrorhamnose 3, 5-Epimerase, EC 5.1.3.13
   dTDP-4-dehydro-6-deoxy-alpha-D-glucose(2-) → dTDP-4-dehydro-6-deoxy-L-mannose(2-)  (cytosol)
   Genes: ERR2221174.contigs.RAST.CDS.1825

24. Myristoyl-lipoteichoic acid synthesis n=24 unlinked D-alanine substituted
   24 D-alanine + 24 ATP + Myristoyllipoteichoic acid (n=24), linked, unsubstituted → 24 AMP + 24 H2O + Myristoyllipoteichoic acid (n=24), linked, D-alanine substituted + 24 Diphosphate  (cytosol)
   Genes: ERR2221174.contigs.RAST.CDS.39

25. Palmitoyl-lipoteichoic acid synthesis n=24 unlinked D-alanine substituted
   24 D-alanine + 24 ATP + Palmitoyllipoteichoic acid (n=24), linked, unsubstituted → 24 AMP + 24 H2O + Palmitoyllipoteichoic acid (n=24), linked, D-alanine substituted + 24 Diphosphate  (cytosol)
   Genes: ERR2221174.contigs.RAST.CDS.39

26. Stearoyl-lipoteichoic acid synthesis n=24 unlinked D-alanine substituted
   24 D-alanine + 24 ATP + Stearoyllipoteichoic acid (n=24), linked, unsubstituted → 24 AMP + 24 H2O + 24 Diphosphate + Stearoyllipoteichoic acid (n=24), linked, D-alanine substituted  (cytosol)
   Genes: ERR2221174.contigs.RAST.CDS.39

27. Anteisopentadecanoyl-lipoteichoic acid synthesis n=24 unlinked D-alanine substituted
   Anteisopentadecanoyllipoteichoic acid (n=24), linked, unsubstituted + 24 D-alanine + 24 ATP → Anteisopentadecanoyllipoteichoic acid (n=24), linked, D-alanine substituted + 24 AMP + 24 H2O + 24 Diphosphate  (cytosol)
   Genes: ERR2221174.contigs.RAST.CDS.39

28. Anteisoheptadecanoyl-lipoteichoic acid synthesis n=24 unlinked D-alanine substituted
   Anteisoheptadecanoyllipoteichoic acid (n=24), linked, unsubstituted + 24 D-alanine + 24 ATP → Anteisoheptadecanoyllipoteichoic acid (n=24), linked, D-alanine substituted + 24 AMP + 24 H2O + 24 Diphosphate  (cytosol)
   Genes: ERR2221174.contigs.RAST.CDS.39

29. Isotetradecanoyl-lipoteichoic acid synthesis n=24 unlinked D-alanine substituted
   24 D-alanine + 24 ATP + Isotetradecanoyllipoteichoic acid (n=24), linked, unsubstituted → 24 AMP + 24 H2O + Isotetradecanoyllipoteichoic acid (n=24), linked, D-alanine substituted + 24 Diphosphate  (cytosol)
   Genes: ERR2221174.contigs.RAST.CDS.39

30. Isopentadecanoyl-lipoteichoic acid synthesis n=24 unlinked D-alanine substituted
   24 D-alanine + 24 ATP + Isopentadecanoyllipoteichoic acid (n=24), linked, unsubstituted → 24 AMP + 24 H2O + Isopentadecanoyllipoteichoic acid (n=24), linked, D-alanine substituted + 24 Diphosphate  (cytosol)
   Genes: ERR2221174.contigs.RAST.CDS.39

31. Isohexadecanoyl-lipoteichoic acid synthesis n=24 unlinked D-alanine substituted
   24 D-alanine + 24 ATP + Isohexadecanoyllipoteichoic acid (n=24), linked, unsubstituted → 24 AMP + 24 H2O + Isohexadecanoyllipoteichoic acid (n=24), linked, D-alanine substituted + 24 Diphosphate  (cytosol)
   Genes: ERR2221174.contigs.RAST.CDS.39

32. Isoheptadecanoyl-lipoteichoic acid synthesis n=24 unlinked D-alanine substituted
   24 D-alanine + 24 ATP + Isoheptadecanoyllipoteichoic acid (n=24), linked, unsubstituted → 24 AMP + 24 H2O + Isoheptadecanoyllipoteichoic acid (n=24), linked, D-alanine substituted + 24 Diphosphate  (cytosol)
   Genes: ERR2221174.contigs.RAST.CDS.39

33. myristoyl-lipoteichoic acid synthesis (n=24), linked, N-acetylglucosamine substituted, EC 2.7.8.-
   Myristoyllipoteichoic acid (n=24), linked, unsubstituted + 24 UDP-N-acetyl-alpha-D-glucosamine(2-) ⇌ 24 H+ + Myristoyllipoteichoic acid (n=24), linked, N-acetyl-D-glucosamine + 24 UDP  (cytosol)
   Genes: ERR2221174.contigs.RAST.CDS.724

34. palmitoyl-lipoteichoic acid synthesis (n=24), linked, N-acetylglucosamine substituted, EC 2.7.8.-
   Palmitoyllipoteichoic acid (n=24), linked, unsubstituted + 24 UDP-N-acetyl-alpha-D-glucosamine(2-) ⇌ 24 H+ + Palmitoyllipoteichoic acid (n=24), linked, N-acetyl-D-glucosamine + 24 UDP  (cytosol)
   Genes: ERR2221174.contigs.RAST.CDS.724

35. stearoyl-lipoteichoic acid synthesis (n=24), linked, N-acetylglucosamine substituted, EC 2.7.8.-
   Stearoyllipoteichoic acid (n=24), linked, unsubstituted + 24 UDP-N-acetyl-alpha-D-glucosamine(2-) ⇌ 24 H+ + Stearoyllipoteichoic acid (n=24), linked, N-acetyl-D-glucosamine + 24 UDP  (cytosol)
   Genes: ERR2221174.contigs.RAST.CDS.724

36. anteisopentadecanoyl-lipoteichoic acid synthesis (n=24), linked, N-acetylglucosamine substituted, EC 2.7.8.-
   Anteisopentadecanoyllipoteichoic acid (n=24), linked, unsubstituted + 24 UDP-N-acetyl-alpha-D-glucosamine(2-) ⇌ Anteisopentadecanoyllipoteichoic acid (n=24), linked, N-acetyl-D-glucosamine + 24 H+ + 24 UDP  (cytosol)
   Genes: ERR2221174.contigs.RAST.CDS.724

37. anteisoheptadecanoyl-lipoteichoic acid synthesis (n=24), linked, N-acetylglucosamine substituted, EC 2.7.8.-
   Anteisoheptadecanoyllipoteichoic acid (n=24), linked, unsubstituted + 24 UDP-N-acetyl-alpha-D-glucosamine(2-) ⇌ Anteisoheptadecanoyllipoteichoic acid (n=24), linked, N-acetyl-D-glucosamine + 24 H+ + 24 UDP  (cytosol)
   Genes: ERR2221174.contigs.RAST.CDS.724

38. isotetradecanoyl-lipoteichoic acid synthesis (n=24), linked, N-acetylglucosamine substituted, EC 2.7.8.-
   Isotetradecanoyllipoteichoic acid (n=24), linked, unsubstituted + 24 UDP-N-acetyl-alpha-D-glucosamine(2-) ⇌ 24 H+ + Isotetradecanoyllipoteichoic acid (n=24), linked, N-acetyl-D-glucosamine + 24 UDP  (cytosol)
   Genes: ERR2221174.contigs.RAST.CDS.724

39. isopentadecanoyl-lipoteichoic acid synthesis (n=24), linked, N-acetylglucosamine substituted, EC 2.7.8.-
   Isopentadecanoyllipoteichoic acid (n=24), linked, unsubstituted + 24 UDP-N-acetyl-alpha-D-glucosamine(2-) ⇌ 24 H+ + Isopentadecanoyllipoteichoic acid (n=24), linked, N-acetyl-D-glucosamine + 24 UDP  (cytosol)
   Genes: ERR2221174.contigs.RAST.CDS.724

40. isohexadecanoyl-lipoteichoic acid synthesis (n=24), linked, N-acetylglucosamine substituted, EC 2.7.8.-
   Isohexadecanoyllipoteichoic acid (n=24), linked, unsubstituted + 24 UDP-N-acetyl-alpha-D-glucosamine(2-) ⇌ 24 H+ + Isohexadecanoyllipoteichoic acid (n=24), linked, N-acetyl-D-glucosamine + 24 UDP  (cytosol)
   Genes: ERR2221174.contigs.RAST.CDS.724

41. isoheptadecanoyl-lipoteichoic acid synthesis (n=24), linked, N-acetylglucosamine substituted, EC 2.7.8.-
   Isoheptadecanoyllipoteichoic acid (n=24), linked, unsubstituted + 24 UDP-N-acetyl-alpha-D-glucosamine(2-) ⇌ 24 H+ + Isoheptadecanoyllipoteichoic acid (n=24), linked, N-acetyl-D-glucosamine + 24 UDP  (cytosol)
   Genes: ERR2221174.contigs.RAST.CDS.724

42. UDP-N-acetylenolpyruvoylglucosamine reductase, EC 1.1.1.158
   H+ + NADPH + UDP-N-acetyl-3-O-(1-carboxyvinyl)-D-glucosamine → NADP+ + UDP-N-acetylmuramate  (cytosol)
   Genes: ERR2221174.contigs.RAST.CDS.1026

43. UDP-N-acetylmuramoyl-L-alanine synthetase, EC 6.3.2.8
   L-alanine + ATP + UDP-N-acetylmuramate → ADP + H+ + phosphate + UDP-N-acetylmuramoyl-L-alanine  (cytosol)
   Genes: ERR2221174.contigs.RAST.CDS.370

44. UDP-N-acetylmuramoyl-L-alanyl-D-glutamate synthetase, EC 6.3.2.9
   ATP + D-Glutamate + UDP-N-acetylmuramoyl-L-alanine → ADP + H+ + phosphate + UDP-N-acetylmuramoyl-L-alanyl-D-glutamate  (cytosol)
   Genes: ERR2221174.contigs.RAST.CDS.1122

45. UDP-N-acetylmuramoyl-L-alanyl-D-glutamyl-meso-2,6-diaminopimelate synthetase, EC 6.3.2.13
   meso-2,6-Diaminoheptanedioate + ATP + UDP-N-acetylmuramoyl-L-alanyl-D-glutamate → ADP + H+ + phosphate + UDP-N-acetylmuramoyl-L-alanyl-D-gamma-glutamyl-meso-2,6-diaminopimelate  (cytosol)

46. UDP-N-acetylmuramoyl-L-alanyl-D-glutamyl-meso-2,6-diaminopimeloyl-D-alanyl-D-alanine synthetase, EC 6.3.2.15
   D-Alanyl-D-alanine + ATP + UDP-N-acetylmuramoyl-L-alanyl-D-gamma-glutamyl-meso-2,6-diaminopimelate → ADP + H+ + phosphate + UDP-N-acetylmuramoyl-L-alanyl-D-glutamyl-meso-2,6-diaminopimeloyl-D-alanyl-D-alanine  (cytosol)

47. Undecaprenyl diphosphate synthase, EC 2.5.1.31
   Farnesyl diphosphate + 8 Isopentenyl diphosphate → 8 Diphosphate + Undecaprenyl diphosphate  (cytosol)
   Genes: ERR2221174.contigs.RAST.CDS.181

Genes: ERR2221174.contigs.RAST.CDS.724, ERR2221174.contigs.RAST.CDS.38, ERR2221174.contigs.RAST.CDS.37, ERR2221174.contigs.RAST.CDS.39, ERR2221174.contigs.RAST.CDS.36, ERR2221174.contigs.RAST.CDS.1987, ERR2221174.contigs.RAST.CDS.508, ERR2221174.contigs.RAST.CDS.1564, ERR2221174.contigs.RAST.CDS.749, ERR2221174.contigs.RAST.CDS.1207, ERR2221174.contigs.RAST.CDS.1318, ERR2221174.contigs.RAST.CDS.1228, ERR2221174.contigs.RAST.CDS.1197, ERR2221174.contigs.RAST.CDS.1795, ERR2221174.contigs.RAST.CDS.1825, ERR2221174.contigs.RAST.CDS.1121, ERR2221174.contigs.RAST.CDS.1122, ERR2221174.contigs.RAST.CDS.370, ERR2221174.contigs.RAST.CDS.1026, ERR2221174.contigs.RAST.CDS.726, ERR2221174.contigs.RAST.CDS.181

Subsystem: Cell wall biosynthesis